Vesicle trafficking > multi-pathway trafficking regulation > clathrin coated vesicle (CCV) machinery > AP-3 cargo adaptor complex > large subunit delta (AP3D)
Manihot esculenta, MapMan bin assignment (MapMan store resource 540)

Identifier: 22.5.1.4.1
Parent bin: Vesicle trafficking > multi-pathway trafficking regulation > clathrin coated vesicle (CCV) machinery > AP-3 cargo adaptor complex

Genes assigned to this bin (1):
- manes.s034300
